Molybdopterin biosynthesis in Neoroseomonas marina

Class: Cofactor biosynthesis. Proteins placed by automatic annotation (unreviewed entries).

Member: molybdopterin synthase (EC 2.8.1.12). Genes: GWK16_21735 (A0A848EGU8)
  2 [molybdopterin-synthase sulfur-carrier protein]-C-terminal-Gly-aminoethanethioate + cyclic pyranopterin phosphate + H2O = molybdopterin + 2 [molybdopterin-synthase sulfur-carrier protein]-C-terminal Gly-Gly + 2 H(+) [RHEA:26333]
Member: molybdopterin molybdotransferase (EC 2.10.1.1). Genes: GWK16_01310 (A0A848E632), GWK16_17860 (A0A848EHM2)
  adenylyl-molybdopterin + molybdate = Mo-molybdopterin + AMP + H(+) [RHEA:35047]
Member: GTP 3',8-cyclase (EC 4.1.99.22). Genes: moaA (GWK16_18225, A0A848EIF0)
  GTP + AH2 + S-adenosyl-L-methionine = (8S)-3',8-cyclo-7,8-dihydroguanosine 5'-triphosphate + 5'-deoxyadenosine + L-methionine + A + H(+) [RHEA:49576]
Member: cyclic pyranopterin monophosphate synthase (EC 4.6.1.17). Genes: moaC (GWK16_01305, A0A848E8P2)
  (8S)-3',8-cyclo-7,8-dihydroguanosine 5'-triphosphate = cyclic pyranopterin phosphate + diphosphate [RHEA:49580]
Other members. Genes: moaB (GWK16_11930, A0A848EES8)
